Photosynthesis > photophosphorylation > photosystem II > photosynthetic acclimation > non-photochemical quenching (NPQ) > qH-type antenna quenching > regulatory protein (ROQH1)
Oryza sativa Japonica Group, MapMan bin assignment (MapMan store resource 541)

Identifier: 1.1.1.5.3.2.3
Parent bin: Photosynthesis > photophosphorylation > photosystem II > photosynthetic acclimation > non-photochemical quenching (NPQ) > qH-type antenna quenching

Genes assigned to this bin (1):
- LOC4332867 (uncharacterized protein At5g02240)
